One subsystem of EMBL GEMs Lactobacillus equigenerosi DSM 18793 JCM 14505, a genome-scale metabolic model of Lactobacillus equigenerosi DSM 18793 JCM 14505: 10 reactions and 2 genes.
The model file names no subsystems; reactions are grouped by the subsystem or pathway that their identifiers have in BiGG, VMH, KEGG or MetaCyc, so a group may be only a fragment of its pathway.

1. Murein D,D-endopeptidase (murein5px4p) (periplasm)
   H2O + Two disacharide linked murein units, pentapeptide crosslinked tetrapeptide (A2pm->D-ala) (middle of chain) -> Two linked disacharide pentapeptide and tetrapeptide murein units (uncrosslinked, middle of chain)  (periplasm)
   Genes: WP_082405685.1

2. Murein D,D-endopeptidase (murein4px4px4p) (periplasm)
   H2O + Three disacharide linked murein units (tetrapeptide crosslinked tetrapeptide (A2pm->D-ala) & tetrapeptide corsslinked tetrapeptide (A2pm->D-ala)) (middle of chain) -> Three disacharide linked murein units (tetrapeptide crosslinked tetrapeptide (A2pm->D-ala), one uncrosslinked tetrapaptide) (middle of chain)  (periplasm)
   Genes: WP_082405685.1

3. Murein lytic transglycosylase (murein4px4p4p) (periplasm)
   Three disacharide linked murein units (tetrapeptide crosslinked tetrapeptide (A2pm->D-ala), one uncrosslinked tetrapaptide) (middle of chain) -> N-Acetyl-D-glucosamine(anhydrous)N-Acetylmuramyl-tetrapeptide + Two disacharide linked murein units, tetrapeptide corsslinked tetrapeptide (A2pm->D-ala) (middle of chain)  (periplasm)

4. N-Acetyl-D-glucosamine(anhydrous)N-Acetylmuramyl-tetrapeptide amidase (periplasm)
   N-Acetyl-D-glucosamine(anhydrous)N-Acetylmuramyl-tetrapeptide + H2O -> L-alanine-D-glutamate-meso-2,6-diaminoheptanedioate-D-alanine + N-Acetyl-D-glucosamine(anhydrous)N-Acetylmuramic acid  (periplasm)

5. N-Acetyl-D-glucosamine(anhydrous)N-Acetylmuramyl-tetrapeptide L,D-carboxypeptidase (periplasmic)
   N-Acetyl-D-glucosamine(anhydrous)N-Acetylmuramyl-tetrapeptide + H2O -> D-Alanine + N-Acetyl-D-glucosamine(anhydrous)N-Acetylmuramyl-tripeptide  (periplasm)

6. N-Acetyl-D-glucosamine(anhydrous)N-Acetylmuramyl-tripeptide amidase (periplasm)
   N-Acetyl-D-glucosamine(anhydrous)N-Acetylmuramyl-tripeptide + H2O -> L-alanine-D-glutamate-meso-2,6-diaminoheptanedioate + N-Acetyl-D-glucosamine(anhydrous)N-Acetylmuramic acid  (periplasm)

7. Murein D,D-endopeptidase (murein4px4p) (periplasm)
   H2O + Two disacharide linked murein units, tetrapeptide corsslinked tetrapeptide (A2pm->D-ala) (middle of chain) -> Two linked disacharide tetrapeptide murein units (uncrosslinked, middle of chain)  (periplasm)
   Genes: WP_082405685.1

8. Murein lytic transglycosylase (murein4p4p) (periplasm)
   Two linked disacharide tetrapeptide murein units (uncrosslinked, middle of chain) -> 2 N-Acetyl-D-glucosamine(anhydrous)N-Acetylmuramyl-tetrapeptide  (periplasm)

9. Murein L,D-endopeptidase (murein5px3p) (periplasm)
   H2O + Two disacharide linked murein units, pentapeptide corsslinked tripeptide (A2pm->A2pm) (middle of chain) -> Two linked disacharide pentapeptide and tripeptide murein units (uncrosslinked, middle of chain)  (periplasm)
   Genes: WP_054653470.1

10. Murein lytic transglycosylase (murein3p3p) (periplasm)
   Two linked disacharide tripeptide murein units (uncrosslinked, middle of chain) -> 2 N-Acetyl-D-glucosamine(anhydrous)N-Acetylmuramyl-tripeptide  (periplasm)

Genes: WP_082405685.1, WP_054653470.1

Subsystem: Murein Recycling